# Benzoate degradation - Halobacteriovorax sp. BALOs_7
KEGG pathway hax00362
Organism: Halobacteriovorax sp. BALOs_7 (Prokaryotes > Bacteria > Bdellovibrionota > Halobacteriovorax)
Derived from the reference map by orthology, which does not show that the pathway is active here.
Class: Metabolism > Xenobiotics biodegradation and metabolism

Reactions:
Cyclohexane-1-carboxylate => trans-4-Hydroxycyclohexanecarboxylate. Cyclohexane-1-carboxylate + 2 Reduced ferredoxin + Oxygen + 2 H+ <=> trans-4-Hydroxycyclohexanecarboxylate + 2 Oxidized ferredoxin + H2O (R13327, EC 1.14.15.40). Catalysed by ferredoxin, 2Fe-2S: BALOs_1493.
3-Hydroxypimeloyl-CoA => 3-Oxopimeloyl-CoA. 3-Hydroxypimeloyl-CoA + NAD+ <=> 3-Oxopimeloyl-CoA + NADH + H+ (R05305, EC 1.1.1.35). Catalysed by 3-hydroxyacyl-CoA dehydrogenase / enoyl-CoA hydratase / 3-hydroxybutyryl-CoA epimerase: fadJ (BALOs_1617).
Crotonoyl-CoA => (S)-3-Hydroxybutanoyl-CoA. (S)-3-Hydroxybutanoyl-CoA <=> Crotonoyl-CoA + H2O (R03026, EC 4.2.1.17). Catalysed by enoyl-CoA hydratase: paaF (BALOs_1958); 3-hydroxyacyl-CoA dehydrogenase / enoyl-CoA hydratase / 3-hydroxybutyryl-CoA epimerase: fadJ.
(S)-3-Hydroxybutanoyl-CoA => Acetoacetyl-CoA. (S)-3-Hydroxybutanoyl-CoA + NADP+ <=> Acetoacetyl-CoA + NADPH + H+ (R01976, EC 1.1.1.157). Catalysed by 3-hydroxybutyryl-CoA dehydrogenase: paaH (BALOs_1961), paaH (BALOs_1962), paaH (BALOs_0499).
Acetoacetyl-CoA => Acetyl-CoA. 2 Acetyl-CoA <=> CoA + Acetoacetyl-CoA (R00238, EC 2.3.1.9). Catalysed by acetyl-CoA C-acetyltransferase: BALOs_1618, BALOs_1836, BALOs_2564.
